Chorismate biosynthesis in Flavobacterium hydrocarbonoxydans

Class: Metabolic intermediate biosynthesis. Proteins placed by automatic annotation (unreviewed entries).

Sub-pathway: chorismate from D-erythrose 4-phosphate and phosphoenolpyruvate
Step 3 of 7: 3-dehydroquinate dehydratase (EC 4.2.1.10). Genes: aroQ (GON26_09900, A0A6I4NJK0)
  3-dehydroquinate = 3-dehydroshikimate + H2O [RHEA:21096]
Step 5 of 7: shikimate kinase (EC 2.7.1.71). Genes: aroK (GON26_20920, A0A6I4NRI9)
  shikimate + ATP = 3-phosphoshikimate + ADP + H(+) [RHEA:13121]
Step 6 of 7: 3-phosphoshikimate 1-carboxyvinyltransferase (EC 2.5.1.19). Genes: aroA (GON26_03345, A0A6I4NGT9)
  3-phosphoshikimate + phosphoenolpyruvate = 5-O-(1-carboxyvinyl)-3-phosphoshikimate + phosphate [RHEA:21256]
Step 7 of 7: chorismate synthase (EC 4.2.3.5). Genes: aroC (GON26_02570, A0A6I4NFB6)
  5-O-(1-carboxyvinyl)-3-phosphoshikimate = chorismate + phosphate [RHEA:21020]
